Organism: Lotus japonicus
Source: MapMan bin assignment (PLAZA 5.0)

Genes assigned to this bin (1):
- Lj2g0013078

MapMan bin: Protein modification > glycosylation > N-linked glycosylation > complex N-glycan maturation > class-II alpha-mannosidase II
Identifier: 18.1.1.6.4
Parent bin: Protein modification > glycosylation > N-linked glycosylation > complex N-glycan maturation
